Organism: Musa acuminata
Source: MapMan bin assignment (PLAZA 5.0)

Genes assigned to this bin (4):
Ma07_g08930, Ma08_g05390, Ma02_g18490, Ma05_g24580

MapMan bin: Solute transport > primary active transport > V-type ATPase complex > peripheral V1 subcomplex > subunit B
Identifier: 24.1.1.2.2
Parent bin: Solute transport > primary active transport > V-type ATPase complex > peripheral V1 subcomplex
